Organism: Tripterygium wilfordii
Source: MapMan bin assignment (PLAZA 5.0)

Genes assigned to this bin (1):
- TWI59G1373

MapMan bin: RNA processing > RNA surveillance > exosome complex > associated co-factor activities > regulatory cofactor (RIPR)
Identifier: 16.4.1.2.8
Parent bin: RNA processing > RNA surveillance > exosome complex > associated co-factor activities
